Pathway: Sulfur relay system - Alysiella crassa
KEGG pathway acrs04122
Organism: Alysiella crassa (Prokaryotes > Bacteria > Betaproteobacteria > Alysiella)
Derived from the reference map by orthology, which does not show that the pathway is active here.
Class: Genetic Information Processing > Folding, sorting and degradation

Interactions and regulation (reference wiring, genes placed by orthology)
* Key: -> activation, -| inhibition, => induced expression, =| repressed expression, --- binding, -+- dissociation, ..> indirect effect, -/- lost interaction, ... state change.
* LVJ80_09630 [iscS] -> LVJ80_08150 [tusA]
* LVJ80_06175 [moaD] --- LVJ80_09010 [moeB]
* LVJ80_06175 [moaD] -> LVJ80_06180 [MOCS2B]
* LVJ80_09630 [iscS] -> LVJ80_09010 [moeB]

Genes
* LVJ80_09630: IscS subfamily cysteine desulfurase [K04487; EC 2.8.1.7]
* LVJ80_08150: sulfurtransferase TusA family protein [K04085; EC 2.8.1.-]
* mnmA (LVJ80_11765): tRNA 2-thiouridine(34) synthase MnmA [K00566; EC 2.8.1.13]
* LVJ80_06180: molybdenum cofactor biosynthesis protein MoaE [K03635; EC 2.8.1.12]
* moaA (LVJ80_06150): radical SAM protein [K03639; EC 4.1.99.22]
* LVJ80_06175: MoaD/ThiS family protein [K03636]
* LVJ80_09010: HesA/MoeB/ThiF family protein [K21029; EC 2.7.7.80]
* moaC (LVJ80_06170): cyclic pyranopterin monophosphate synthase MoaC [K03637; EC 4.6.1.17]
* moaB (LVJ80_06160): molybdenum cofactor biosynthesis protein B [K03638; EC 2.7.7.75]
